A KEGG organism pathway
Organism: Mya arenaria (softshell) (Eukaryotes > Animals > other Protostomes > Mollusks)
Genes are placed on KEGG's reference pathway by orthology. The organism may not use every step.
Only part of this genome's gene assignments is listed here.

[Genes]
  128215532: translation initiation factor 2 subunit 1 [K03237]
  128243498: translation initiation factor 2 subunit 2 [K03238]
  128232147: translation initiation factor eIF-2B subunit alpha [K03239]
  128226953: translation initiation factor eIF-2B subunit epsilon [K03240]
  128213494: translation initiation factor eIF-2B subunit gamma [K03241]
  128237507: translation initiation factor 2 subunit 3 [K03242]
  128205872: translation initiation factor eIF-2B subunit delta [K03680]
  128215524: translation initiation factor eIF-2B subunit beta [K03754]
  128211266: molecular chaperone DnaK [K04043]
  128230865: chaperonin GroEL [K04077; EC 5.6.1.7]
  128204888: uncharacterized protein LOC128204888 [K06269; EC 3.1.3.16]
  128208025: serine/threonine-protein phosphatase PP1-beta catalytic subunit [K06269; EC 3.1.3.16]
  128229619: serine/threonine-protein phosphatase alpha-2 isoform [K06269; EC 3.1.3.16]
  128229620: serine/threonine-protein phosphatase alpha-2 isoform [K06269; EC 3.1.3.16]
  128217616: serine/threonine-protein kinase mTOR [K07203; EC 2.7.11.1]
  128217208: regulatory associated protein of mTOR [K07204]
  128207415: putative glutathione-specific gamma-glutamylcyclotransferase 2 [K07232; EC 4.3.2.7]
  128225208: target of rapamycin complex subunit LST8 [K08266]
  128228336: ATP-dependent Lon protease [K08675; EC 3.4.21.53]
  128211891: eukaryotic translation initiation factor 2-alpha kinase 3 [K08860; EC 2.7.11.1]
  128224252: endoplasmic reticulum chaperone BiP [K09490; EC 5.6.1.10]
  128224494: telomere length regulation protein [K11137]
  128230214: uncharacterized protein LOC128230214 isoform X1 [K16184]
  128243389: eukaryotic translation initiation factor 2-alpha kinase 1 [K16194; EC 2.7.11.1]
  128208275: eIF-2-alpha kinase GCN2-like isoform X1 [K16196; EC 2.7.11.1]
  128215013: DEP domain-containing mTOR-interacting protein [K20402]
  128203424: TELO2-interacting protein 1 [K20403]
  128232767: coiled-coil-helix-coiled-coil-helix domain-containing protein 2 [K22758]
  128213899: metalloendopeptidase OMA1, mitochondrial [K23010; EC 3.4.24.-]

This pathway is Integrated stress response (ISR) signaling pathway - Mya arenaria (softshell).
KEGG pathway maea04156
Class: Cellular Processes > Cell growth and death
